Organism: Mus musculus (translated from human by orthology)

Regulation collected from pathway and interaction resources:
- E2f4 (Transcription factor E2F4) inhibits [this gene product] [ACSN, SPIKE; PMID 16135806, 18319725]
- Map3k3 (Mitogen-activated protein kinase kinase kinase 3) acts on [this gene product] [PhosphoPoint, SPIKE; PMID 14743216, 17145710]
- Ar (Androgen receptor) regulates transcription of [this gene product] [HTRIdb; PMID 20610535]
- E2f4 (Transcription factor E2F4) regulates transcription of [this gene product] [ARACNe-GTEx, HTRIdb, PAZAR, ReMap, DoRothEA confidence B; PMID 17531812]
- Binding partners, no direction known: Cnot1 [HINT, Lit-BM-17; PMID 24768538, 24768540, 26496610, 29255063]; Gadd45b [HINT, HuRI; PMID 33961781]; Tob1 [IntAct, SPIKE; PMID 18377426]

Target: Cnot9
Identifier: Q9JKY0
Protein name: CCR4-NOT transcription complex subunit 9